A KEGG organism pathway
Organism: Mycolicibacterium senegalense (Prokaryotes > Bacteria > Actinomycetota > Mycolicibacterium)
Projected from a reference pathway through KEGG orthologs, so not all of it need apply to this organism.

[Reactions]
* Chorismate <=> Isochorismate (R01717, EC 5.4.4.2). Catalysed by isochorismate synthase: K3U95_20150.
* Isochorismate => Salicylate. Isochorismate <=> Salicylate + Pyruvate (R06602, EC 4.2.99.21). Catalysed by salicylate synthetase: K3U95_16655.

[Other genes on the map]
* K3U95_16645: AMP-binding protein [K04787; EC 6.3.2.-]
* K3U95_16640: non-ribosomal peptide synthetase [K04788]
* K3U95_16615: amino acid adenylation domain-containing protein [K04789]
* K3U95_16625: polyketide synthase [K04790]
* mbtD (K3U95_16620): mycobactin polyketide synthase MbtD [K04791]
* K3U95_16610: amino acid adenylation domain-containing protein [K04792]
* mbtG (K3U95_16605): NADPH-dependent L-lysine N(6)-monooxygenase MbtG [K04793]

The pathway described above: Biosynthesis of siderophore group nonribosomal peptides - Mycolicibacterium senegalense
KEGG pathway msen01053
Class: Metabolism > Metabolism of terpenoids and polyketides
